N-acetylneuraminate degradation in Lacicoccus qingdaonensis

Class: Amino-sugar metabolism. Proteins placed by automatic annotation (unreviewed entries).

Sub-pathway: D-fructose 6-phosphate from N-acetylneuraminate
Step 5 of 5: glucosamine-6-phosphate deaminase (EC 3.5.99.6). Genes: nagB (SAMN05216216_102157, A0A1G9B8C3)
  alpha-D-glucosamine 6-phosphate + H2O = beta-D-fructose 6-phosphate + NH4(+) [RHEA:12172]
